NAD(+) biosynthesis in Corynebacterium deserti GIMN1.010

Class: Cofactor biosynthesis. Proteins placed by automatic annotation (unreviewed entries).

Sub-pathway: nicotinate D-ribonucleotide from nicotinate
Step 1 of 1: nicotinate phosphoribosyltransferase (EC 6.3.4.21). Genes: pncB1 (CDES_11390, A0A0M5IGI1)
  5-phospho-alpha-D-ribose 1-diphosphate + nicotinate + ATP + H2O = nicotinate beta-D-ribonucleotide + ADP + phosphate + diphosphate [RHEA:36163]

Sub-pathway: quinolinate from iminoaspartate
Step 1 of 1: quinolinate synthase (EC 2.5.1.72). Genes: nadA (CDES_05160, A0A0M3Q9D2)
  iminosuccinate + dihydroxyacetone phosphate = quinolinate + phosphate + 2 H2O + H(+) [RHEA:25888]

Sub-pathway: nicotinate D-ribonucleotide from quinolinate
Step 1 of 1: nicotinate-nucleotide diphosphorylase (carboxylating) (EC 2.4.2.19). Genes: nadC (CDES_05155, A0A0M5ILG1)
  nicotinate beta-D-ribonucleotide + CO2 + diphosphate = quinolinate + 5-phospho-alpha-D-ribose 1-diphosphate + 2 H(+) [RHEA:12733]

Sub-pathway: deamido-NAD(+) from nicotinate D-ribonucleotide
Step 1 of 1: nicotinate-nucleotide adenylyltransferase (EC 2.7.7.18). Genes: nadD (CDES_10705, A0A0M4CEW6)
  nicotinate beta-D-ribonucleotide + ATP + H(+) = deamido-NAD(+) + diphosphate [RHEA:22860]

Sub-pathway: NAD(+) from deamido-NAD(+) (ammonia route)
Step 1 of 1: NAD(+) synthase (EC 6.3.1.5). Genes: nadE (CDES_11470, A0A0M3QA06)
  deamido-NAD(+) + NH4(+) + ATP = AMP + diphosphate + NAD(+) + H(+) [RHEA:21188]
